# RNA processing > RNA 3'-end processing > mRNA polyadenylation > Cleavage Stimulatory Factor (CstF) complex > component CstF50

Organism: Oryza sativa ssp. japonica
Source: MapMan bin assignment (PLAZA 5.0)

Genes assigned to this bin (1):
- LOC4334149 (cleavage stimulation factor subunit 50)

Identifier: 16.3.1.3.3
Parent bin: RNA processing > RNA 3'-end processing > mRNA polyadenylation > Cleavage Stimulatory Factor (CstF) complex
